# Degradation of flavonoids - Flavobacterium fluviale
KEGG pathway ffl00946
Organism: Flavobacterium fluviale (Prokaryotes > Bacteria > Bacteroidota > Flavobacterium)
Derived from the reference map by orthology, which does not show that the pathway is active here.
Class: Metabolism > Biosynthesis of other secondary metabolites

Reactions:
- Daidzin => Daidzein. Daidzin + H2O <=> Daidzein + beta-D-Glucose (R13051, EC 3.2.1.21). Catalysed by beta-glucosidase: HYN86_12420, HYN86_13035, HYN86_13780, HYN86_16645, HYN86_20475, HYN86_03525, HYN86_07300; beta-glucosidase: HYN86_19935.
- Genistin => Genistein. Genistin + H2O <=> Genistein + beta-D-Glucose (R13052, EC 3.2.1.21). Catalysed by beta-glucosidase: HYN86_12420, HYN86_13035, HYN86_13780, HYN86_16645, HYN86_20475, HYN86_03525, HYN86_07300; beta-glucosidase: HYN86_19935.
- Rutin => Isoquercitrin. Rutin + H2O <=> Isoquercitrin + beta-L-Rhamnose (R13063, EC 3.2.1.40). Catalysed by alpha-L-rhamnosidase: HYN86_16755, HYN86_16775.
- Isoquercitrin => Quercetin. Isoquercitrin + H2O <=> Quercetin + beta-D-Glucose (R13065, EC 3.2.1.21). Catalysed by beta-glucosidase: HYN86_12420, HYN86_13035, HYN86_13780, HYN86_16645, HYN86_20475, HYN86_03525, HYN86_07300; beta-glucosidase: HYN86_19935.
- Naringin => Naringenin 7-O-beta-D-glucoside. Naringin + H2O <=> Naringenin 7-O-beta-D-glucoside + beta-L-Rhamnose (R13064, EC 3.2.1.40). Catalysed by alpha-L-rhamnosidase: HYN86_16755, HYN86_16775.
- Naringenin 7-O-beta-D-glucoside => Naringenin. Naringenin 7-O-beta-D-glucoside + H2O <=> Naringenin + beta-D-Glucose (R13081, EC 3.2.1.21). Catalysed by beta-glucosidase: HYN86_12420, HYN86_13035, HYN86_13780, HYN86_16645, HYN86_20475, HYN86_03525, HYN86_07300; beta-glucosidase: HYN86_19935.
